# RNA processing > RNA modification > tRNA maturation > tRNA methylation > TRM9-TRM112 tRNA uridine-methyltransferase complex > component TRM112

Organism: Glycine max
Source: MapMan bin assignment (MapMan store resource 533)

Genes assigned to this bin (2):
- LOC100500562 (uncharacterized LOC100500562)
- LOC100792831 (multifunctional methyltransferase subunit TRM112 homolog A)

Identifier: 16.2.4.12.4.2
Parent bin: RNA processing > RNA modification > tRNA maturation > tRNA methylation > TRM9-TRM112 tRNA uridine-methyltransferase complex
